MapMan bin: External stimuli response > pathogen > defense mechanisms > systemic acquired resistance (SAR) > pipecolic acid metabolism
Species: Vaccinium macrocarpon
Database: MapMan bin assignment (PLAZA 5.0)
Identifier: 26.9.3.1.5
Parent bin: External stimuli response > pathogen > defense mechanisms > systemic acquired resistance (SAR)
Child terms with annotated genes: External stimuli response > pathogen > defense mechanisms > systemic acquired resistance (SAR) > pipecolic acid metabolism > aminotransferase (ALD1) (1); External stimuli response > pathogen > defense mechanisms > systemic acquired resistance (SAR) > pipecolic acid metabolism > cyclodeaminase (SARD4) (1); External stimuli response > pathogen > defense mechanisms > systemic acquired resistance (SAR) > pipecolic acid metabolism > pipecolate N-hydroxylase (FMO1) (2); External stimuli response > pathogen > defense mechanisms > systemic acquired resistance (SAR) > pipecolic acid metabolism > pipecolate oxidase (SOX) (1)

External stimuli response > pathogen > defense mechanisms > systemic acquired resistance (SAR) > pipecolic acid metabolism > aminotransferase (ALD1) (1):
- vmacro19919

External stimuli response > pathogen > defense mechanisms > systemic acquired resistance (SAR) > pipecolic acid metabolism > cyclodeaminase (SARD4) (1):
vmacro06619

External stimuli response > pathogen > defense mechanisms > systemic acquired resistance (SAR) > pipecolic acid metabolism > pipecolate N-hydroxylase (FMO1) (2):
vmacro17091, vmacro17092

External stimuli response > pathogen > defense mechanisms > systemic acquired resistance (SAR) > pipecolic acid metabolism > pipecolate oxidase (SOX) (1):
- vmacro18918
